Organism: Gymnodraco acuticeps. Proteins placed by automatic annotation (unreviewed entries).

Other members. Genes: prps1b (A0A6P8VE66)

Pathway: 5-phospho-alpha-D-ribose 1-diphosphate biosynthesis (metabolic intermediate biosynthesis) in Gymnodraco acuticeps.
